Thiamine biosynthesis in Acidipropionibacterium acidipropionici ATCC 4875

Genome GCF_000310065.1 (Actinomycetota); 6 of 11 orthologous groups present.

- ThiC, 4-amino-2-methyl-5-hydroxymethylpyrimidine (HMP) synthase ThiC (COG0422; EC 4.1.99.17): PACID_RS16280 (WP_200859297.1, 593 aa)
- ThiD, Hydroxymethylpyrimidine/phosphomethylpyrimidine kinase (COG0351; EC 2.7.1.49;EC 2.7.4.7): PACID_RS01375 (WP_015069048.1, 308 aa), PACID_RS11905 (WP_015071098.1, 267 aa)
- ThiS, Sulfur carrier protein ThiS (COG2104): PACID_RS00910 (WP_015068955.1, 77 aa)
- ThiE, Thiamine monophosphate synthase (COG0352; EC 2.5.1.3): PACID_RS01380 (WP_015069049.1, 217 aa), PACID_RS06160 (WP_015069980.1, 229 aa)
- ThiG, Thiazole synthase ThiGH, ThiG subunit (COG2022; EC 2.8.1.10): PACID_RS00915 (WP_015068956.1, 263 aa)
- ThiL, Thiamine monophosphate kinase (COG0611; EC 2.7.4.16): PACID_RS10045 (WP_015070739.1, 319 aa)
Not found in this genome: ThiI (COG0301), ThiH (COG1060), ThiM (COG2145), ThiN (COG1564), ThiR (COG1992)
